Cell cycle organisation > mitosis and meiosis > meiotic recombination > meiotic crossover > class I interference-sensitive crossover pathway > MSH4-MSH5 Holliday junction stabilizing heterodimer
Medicago truncatula, MapMan bin assignment (PLAZA 5.0)

Identifier: 13.3.5.5.1.2
Parent bin: Cell cycle organisation > mitosis and meiosis > meiotic recombination > meiotic crossover > class I interference-sensitive crossover pathway
Child terms with annotated genes: Cell cycle organisation > mitosis and meiosis > meiotic recombination > meiotic crossover > class I interference-sensitive crossover pathway > MSH4-MSH5 Holliday junction stabilizing heterodimer > component MSH4 (1); Cell cycle organisation > mitosis and meiosis > meiotic recombination > meiotic crossover > class I interference-sensitive crossover pathway > MSH4-MSH5 Holliday junction stabilizing heterodimer > component MSH5 (1)

Cell cycle organisation > mitosis and meiosis > meiotic recombination > meiotic crossover > class I interference-sensitive crossover pathway > MSH4-MSH5 Holliday junction stabilizing heterodimer > component MSH4 (1):
Medtr5g012900

Cell cycle organisation > mitosis and meiosis > meiotic recombination > meiotic crossover > class I interference-sensitive crossover pathway > MSH4-MSH5 Holliday junction stabilizing heterodimer > component MSH5 (1):
- Medtr5g093110
